PpGpp biosynthesis in Cryobacterium tagatosivorans

Class: Purine metabolism. Proteins placed by automatic annotation (unreviewed entries).

Sub-pathway: ppGpp from GTP
Step 1 of 2: GTP diphosphokinase (EC 2.7.6.5). Genes: E3O23_02330 (A0A4R8UJJ9)
  GTP + ATP = guanosine 3'-diphosphate 5'-triphosphate + AMP [RHEA:22088]
